# Carbohydrate metabolism > nucleotide sugar biosynthesis > UDP-D-glucuronic acid biosynthesis > myo-inositol oxidation pathway (MIOP) > multifunctional UDP-monosaccharide pyrophosphorylase

Organism: Coffea canephora
Source: MapMan bin assignment (PLAZA 5.0)

Genes assigned to this bin (1):
- Cc10_g13640

Identifier: 3.13.3.2.3
Parent bin: Carbohydrate metabolism > nucleotide sugar biosynthesis > UDP-D-glucuronic acid biosynthesis > myo-inositol oxidation pathway (MIOP)
